Chloroalkane and chloroalkene degradation - Microvirga terrae
KEGG pathway mtez00625
Organism: Microvirga terrae (Prokaryotes > Bacteria > Alphaproteobacteria > Microvirga)
Genes are placed on KEGG's reference pathway by orthology. The organism may not use every step.
Only part of this genome's gene assignments is listed here.
Class: Metabolism > Xenobiotics biodegradation and metabolism

## Reactions
Formaldehyde => Formate. Formaldehyde + NAD+ + H2O <=> Formate + NADH + H+ (R00604, EC 1.2.1.46). Catalysed by glutathione-independent formaldehyde dehydrogenase: HPT29_010970.
Chloroacetaldehyde => Chloroacetic acid. Chloroacetaldehyde + NAD+ + H2O <=> Chloroacetic acid + NADH + H+ (R05286, EC 1.2.1.3). Catalysed by aldehyde dehydrogenase (NAD+): HPT29_016180.
Chloroacetic acid => Glycolate. Chloroacetic acid + H2O <=> Glycolate + Hydrochloric acid (R05287, EC 3.8.1.2, 3.8.1.3). Catalysed by 2-haloacid dehalogenase: HPT29_005370, HPT29_017510; haloacetate dehalogenase: HPT29_006300, HPT29_019925.
trans-3-Chloro-2-propene-1-ol => trans-3-Chloroallyl aldehyde. trans-3-Chloro-2-propene-1-ol + NAD+ <=> trans-3-Chloroallyl aldehyde + NADH + H+ (R05233, EC 1.1.1.1). Catalysed by S-(hydroxymethyl)glutathione dehydrogenase / alcohol dehydrogenase: HPT29_024305; alcohol dehydrogenase, propanol-preferring: HPT29_010465.
trans-3-Chloroallyl aldehyde => trans-3-Chloroacrylic acid. trans-3-Chloroallyl aldehyde + H2O <=> trans-3-Chloroacrylic acid + 2 H+ (R05237, EC 1.2.1.3). Catalysed by aldehyde dehydrogenase (NAD+): HPT29_016180.
cis-3-Chloro-2-propene-1-ol => cis-3-Chloroallyl aldehyde. cis-3-Chloro-2-propene-1-ol + NAD+ <=> cis-3-Chloroallyl aldehyde + NADH + H+ (R05234, EC 1.1.1.1). Catalysed by S-(hydroxymethyl)glutathione dehydrogenase / alcohol dehydrogenase: HPT29_024305; alcohol dehydrogenase, propanol-preferring: HPT29_010465.
cis-3-Chloroallyl aldehyde => cis-3-Chloroacrylic acid. cis-3-Chloroallyl aldehyde + H2O <=> cis-3-Chloroacrylic acid + 2 H+ (R05238, EC 1.2.1.3). Catalysed by aldehyde dehydrogenase (NAD+): HPT29_016180.
